Organism: Mycoplasmopsis bovirhinis. Proteins placed by automatic annotation (unreviewed entries).

Sub-pathway: FAD from FMN
Step 1 of 1: FAD synthase (EC 2.7.7.2). Genes: ribF (NCTC10118_00566, A0A449AEZ4)
  FMN + ATP + H(+) = FAD + diphosphate [RHEA:17237]

Pathway: FAD biosynthesis (cofactor biosynthesis) in Mycoplasmopsis bovirhinis.
